Ebola virus infection in host
Organism: Bos taurus. WikiPathways WP4217.
This pathway was inferred from Homo sapiens pathway WP4217.gpml (WP4217_r141607) with a 82.0% conversion rate.
Classified as: viral infectious disease; Ebola hemorrhagic fever

The Ebola virus (EBOV) pathway represents the virus infection on humans, depicted from the left to the right of the picture. The initial targets are macrophages and dendritic cells, but the virus has tropism to infect all kinds of cells, with the exception of lymphocytes. Here we represent all cells in general within one diagram.
Ebola attaches to the plasma membrane and after that, a viral glycoprotein induces penetration by endocytosis. This process is made by membrane proteins. During the penetration, its particles travel in compartments where viral glycoproteins are cleaved and fused to the endosomal membrane, which results in the uncoating of viral particles into the cell's cytoplasm. The virus then begins replicating and down-regulating the host's immune response. During the release process, the newly-created viruses are released from host cells, either by causing them to break apart, by waiting for their death, or by budding off through their membrane. Depending on the type of infected cell some trans-infection could happen. 

This pathway was built using a text-mining approach to obtain interactions between genes related to this process. To our knowledge, it is the first comprehensive pathway depicting the Ebola pathway to date.

Steps of the pathway:
- IGF1R binds PIK3R1 (PMID 18769720)
- IGF1R stimulates GP; GP -> IGF1R
- PIK3R1 binds AKT1 (PMID 18769720)
- PIK3R1 binds EGFR
- EGFR stimulates GP; GP -> EGFR (PMID 26516900)
- ERK binds AKT1 (PMID 18769720)
- ERK -| NFKB1
- ACTB stimulates CDC42; CDC42 -> ACTB (PMID 10975523)
- CDC42 stimulates RFC1; RFC1 -> CDC42
- RFC1 is required for GP; GP -> RFC1
- (FLNA, FILAMIN, FLNB, FLNC) is required for CDC42; CDC42 -> (FLNA, FILAMIN, FLNB, FLNC) (PMID 10975523)
- PAK1 binds CDC42
- PAK1 binds CDC42 (PMID 10975523)
- PAK1 binds RAC1 (PMID 23342373)
- RAC1 binds VAV2
- RAC1 binds TIAM1
- VAV2 stimulates RFC1; RFC1 -> VAV2
- TIAM1 stimulates RFC1; RFC1 -> TIAM1
- RHOC binds RFC1 (PMID 19625394)
- RHOB binds RFC1 (PMID 19625394)
- RASA2 binds RFC1
- RHOA binds RFC1
- ACTIN binds RFC1
- GSN binds RFC1
- AXL stimulates GAS6; GAS6 -> AXL (PMID 17005688)
- GAS6 is required for PtdSer; PtdSer -> GAS6 (PMID 17005688)
- TYRO3 stimulates GAS6; GAS6 -> TYRO3 (PMID 17005688)
- VP40 binds SOCS3
- VP40 binds NEDD4
- VP40 binds TSG101
- VP40 binds IQGAP1
- VP40 binds VPS4A
- SOCS3 stimulates TLR4 (PMID 26246577)
- TLR4 stimulates Cytokine Signal (PMID 26246577)
- Cytokine Signal stimulates NFKB1; NFKB1 -> Cytokine Signal
- NEDD4 stimulates Assembly and Budding (PMID 14673115)
- Assembly and Budding -> Trans-Infection
- Trans-Infection binds MHC1 (PMID 25493356)
- Trans-Infection binds ICAM2 (LOC132342121) (PMID 11017109)
- Trans-Infection binds MHC2 (PMID 25493356)
- Trans-Infection binds ICAM3 (PMID 25642836)
- TSG101 stimulates Assembly and Budding (PMID 14673115)
- IQGAP1 stimulates Assembly and Budding (PMID 23637409)
- VPS4A stimulates Assembly and Budding (PMID 14673115)
- MERTK stimulates GAS6; GAS6 -> MERTK (PMID 17005688)
- RAB7A [vesicle] stimulates RAB5A [vesicle] (PMID 26861015)
- RAB5A [vesicle] modifies Lysosome [vesicle] (PMID 23342373)
- CD300A binds PtdSer (PMID 24478428)
- Endosome [nucleus] -> Lysosome [vesicle]
- NPC2 [vesicle] binds NPC1 [vesicle] (PMID 26771495)
- ITGAV binds MFGE8 (PMID 24478428)
- MFGE8 is required for PtdSer; PtdSer -> MFGE8 (PMID 24478428)
- ITGB3 binds MFGE8 (PMID 24478428)
- HAVCR2 binds TIMD4 (PMID 25136083)
- TIMD4 is required for PtdSer; PtdSer -> TIMD4 (PMID 23555248)
- CLTA acts on EPS15; EPS15 -> CLTA (PMID 21855102)
- CLTA acts on TFAP2A; TFAP2A -> CLTA (PMID 21855102)
- CLTA acts on DAB2IP; DAB2IP -> CLTA (PMID 21855102)
- CTSB [vesicle] cleaves EBOLA [vesicle] (PMID 22031933)
- EBOLA [vesicle] modifies NPC1 [vesicle] (PMID 26771495)
- EBOLA [vesicle] -> VIRUS' RNA [vesicle]
- VIRUS' RNA [vesicle] acts on the receptor TPCN2 [vesicle]
- TPCN2 [vesicle] -> Transcription, Translation and Replication (PMID 26468524)
- Transcription, Translation and Replication -> Assembly and Budding
- Transcription, Translation and Replication -> sGP
- Transcription, Translation and Replication -> ssGP
- sGP acts on the receptor ADAM17
- ADAM17 -> Exit of Secreted GP (PMID 15103332)
- ssGP acts on the receptor ADAM17
- CTSL [vesicle] cleaves EBOLA [vesicle] (PMID 22031933)
- HAVCR1 stimulates TIMD4; TIMD4 -> HAVCR1 (PMID 26487564)
- VP24 stimulates KPNA1
- KPNA1 -| STAT1 (PMID 16698996)
- BST2 (LOC112441507) -| GP1,2; GP1,2 -| BST2 (LOC112441507)
- BST2 (LOC112441507) -| Assembly and Budding (PMID 25396298)
- GP1,2 stimulates SOCS3
- GP1,2 -| ITGA1 (PMID 26379663)
- GP1,2 -| ITGA2 (PMID 26379663)
- GP1,2 -| ITGA3 (PMID 26379663)
- GP1,2 -| ITGA4 (PMID 26379663)
- GP1,2 -| ITGA5 (PMID 26379663)
- GP1,2 -| ITGA6 (PMID 26379663)
- GP1,2 -| ITGB1 (PMID 17718913)
- ITGA1 -> Cell Adhesion Immune Surveillance
- ITGA2 -> Cell Adhesion Immune Surveillance
- ITGA3 -> Cell Adhesion Immune Surveillance
- ITGA4 -> Cell Adhesion Immune Surveillance
- ITGA5 -> Cell Adhesion Immune Surveillance
- ITGA6 -> Cell Adhesion Immune Surveillance
- ITGB1 -> Cell Adhesion Immune Surveillance
- IL4 stimulates CLEC4G (PMID 17339424)
- NP -> Transcription, Translation and Replication
- PP1 is required for VP30
- VP30 -> Transcription, Translation and Replication
- TOP1 drives transcription or translation of L
- L -> Transcription, Translation and Replication
- Interferon Response [nucleus] stimulates STAT1; STAT1 -> Interferon Response [nucleus] (PMID 22383882)
- EP300 -> Interferon Response [nucleus] (PMID 25396298)
- CREBBP -> Interferon Response [nucleus] (PMID 25396298)
- DDX58 (RIGI) -> Interferon Response [nucleus]
- EIF2S1 -> Interferon Response [nucleus]
- IRF3 -> EP300
- IRF3 -> CREBBP (PMID 25396298)
- IRF7 -> Interferon Response [nucleus] (PMID 25396298)
- GP binds C1QBP (PMID 11461707)
- GP binds CLEC6A (PMID 23573288)
- GP binds CLEC4G (PMID 16051304)
- GP binds CLEC10A (PMID 21866103)
- GP binds CD209
- GP binds ASGR1
- C1QBP binds MBL2 (PMID 23573288)
- MBL2 stimulates GP; GP -> MBL2 (PMID 23573288)
- EIF2AK2 stimulates EIF2S1 (PMID 17065211)
- PRKRA binds DDX58 (RIGI) (PMID 23870315)
- TBK1 binds IRF3 (PMID 19694547)
- IKBKE binds IRF7 (PMID 19153231)
- VP35 -| EIF2AK2 (PMID 17065211)
- VP35 -| PRKRA (PMID 23870315)
- VP35 -| TBK1
- VP35 -| IKBKE
- VP35 binds LC8 ("Mutational analysis demonstrates that VP35 interaction is required for the functional effects of LC8."; PMID 25741013)
- VP35 drives transcription or translation of Transcription, Translation and Replication
- LC8 binds VP35 (this step -> Transcription, Translation and Replication (transcription/translation); "binding stabilizes the VP35 N-terminal oligomerization domain and enhances viral RNA synthesis."; PMID 25741013)

Also drawn, without a connecting line: CAVEOLIN; VPS11; VPS16 [vesicle]; RAB9A [vesicle]; VPS18; VPS33A [nucleus]; VPS39 [nucleus]; VPS41; FOLR3; HLA-A; HLA-B; HLA-C; BOLA-DMA; BOLA-DMB; BOLA-DOA; BOLA-DOB; NFKB1; NFKB2; REL; RELA; RELB; FLNA; FLNB; FLNC; CLTC; CLTA; CLTB; CLTCL1; HLA-DPA1; BOLA-NC1; HLA-F; HLA-G; HLA-DPB1; HLA-DQA1; HLA-DQA2; GSN; SCIN; ACTN1; ACTN4; CAV1; CAV2; CAV3; BOLA-DQB; HLA-DQB2; BOLA-DRA; HLA-DRB1; HLA-DRB3; HLA-DRB4; HLA-DRB5; PIK3R1; PIK3CA; PIK3CB; PIK3CD; PIK3R2; PIK3R3; MAPK1; MAPK3; ACTB; ACTG1

Gene products (115): ITGA2, FLNA, CLEC10A, ASGR1, ADAM17, LOC132342121, ICAM3, RHOB, CD209, HAVCR1, GAS6, TYRO3, ITGA3, ITGA4, ITGA5, ITGA1, ITGA6, ITGB1, ITGB3, LOC112441507, RAB7A, RAB5A, NPC1, NPC2, CTSB, CTSL, AXL, MERTK, IKBKE, IRF7, KPNA1, CLEC4G, IQGAP1, TBK1, C1QBP, TLR4, TIMD4, TPCN2, TSG101, STAT1, NEDD4, SOCS3, PIK3R1, CDC42, IRF3, CLTA, ITGAV, CLEC6A, MBL2, FOLR3, RHOC, RAC1, EGFR, AKT1, MFGE8, CD300A, PRKRA, RIGI, HAVCR2, IL4, DAB2IP, TFAP2A, RAB9A, EIF2AK2, EIF2S1, VPS33A, VPS18, VPS39, VPS41, VPS11, VPS16, NFKB1, VPS4A, EPS15, RASA2, RHOA, GSN, EP300, CREBBP, RFC1, ACTB, PAK1, TIAM1, VAV2, IGF1R, CLTC, CLTB, CAV1, CAV2, CAV3, PIK3CA, PIK3CB, PIK3CD, PIK3R3, PIK3R2, TOP1, FLNB, FLNC, SCIN, MAPK1, MAPK3, NFKB2, REL, RELA, ACTN1, ACTN4, ACTG1, BOLA-DMA, BOLA-DMB, BOLA-DOA, BOLA-DOB, BOLA-NC1, BOLA-DQB, BOLA-DRA, RELB

Diagram labels: Lopes, E. N. 2017; Nucleus; Actin Cytoskeleton; dsRNA; Macropinocytosis; Changes the pH; Fusion to; Fusion to Ebola's GP; Cleave Envelope; Exit by; Cell Membrane; Isoforms
Notes on components:
- MHC1: "In humans, the HLAs corresponding to MHC class I are HLA-A, HLA-B, and HLA-C." https://en.wikipedia.org/wiki/MHC_class_I
- MHC2: "In humans, the MHC class II protein complex is encoded by the human leukocyte antigen gene complex (HLA). HLAs corresponding to MHC class II are HLA-DP, HLA-DM, HLA-DOA, HLA-DOB, HLA-DQ, and HLA-DR." https://en.wikipedia.org/wiki/MHC_class_II
- RFC1: Annotated according to synonimic name with RFC1 according to Uniprot (although not mentioned for Homo sapiens species).
Literature for components:
- RAB9A: PMID 16140752
References:
- Feng Z et al. (2007) The VP35 protein of Ebola virus inhibits the antiviral effect mediated by double-stranded RNA-dependent protein kinase PKR. J Virol. PMID 17065211
- Bhattacharyya S et al. (2011) Differential requirements for clathrin endocytic pathway components in cellular entry by Ebola and Marburg glycoprotein pseudovirions. Virology. PMID 21855102
- Shimojima M et al. (2006) Tyro3 family-mediated cell entry of Ebola and Marburg viruses. J Virol. PMID 17005688
- Prins KC et al. (2009) Ebola virus protein VP35 impairs the function of interferon regulatory factor-activating kinases IKKepsilon and TBK-1. J Virol. PMID 19153231
- Li M et al. (2014) TIM-family proteins inhibit HIV-1 release. Proc Natl Acad Sci U S A. PMID 25136083
- Spence JS et al. (2016) Direct Visualization of Ebola Virus Fusion Triggering in the Endocytic Pathway. MBio. PMID 26861015
- Jemielity S et al. (2013) TIM-family proteins promote infection of multiple enveloped viruses through virion-associated phosphatidylserine. PLoS Pathog. PMID 23555248
- Dominguez-Soto A et al. (2007) The DC-SIGN-related lectin LSECtin mediates antigen capture and pathogen binding by human myeloid cells. Blood. PMID 17339424
- Brecher M et al. (2012) Cathepsin cleavage potentiates the Ebola virus glycoprotein to undergo a subsequent fusion-relevant conformational change. J Virol. PMID 22031933
- Luthra P et al. (2013) Mutual antagonism between the Ebola virus VP35 protein and the RIG-I activator PACT determines infection outcome. Cell Host Microbe. PMID 23870315
- Mason CP et al. (2015) Human lectins and their roles in viral infections. Molecules. PMID 25642836
- Brudner M et al. (2013) Lectin-dependent enhancement of Ebola virus infection via soluble and transmembrane C-type lectin receptors. PLoS One. PMID 23573288
- Basler CF et al. (2009) Evasion of interferon responses by Ebola and Marburg viruses. J Interferon Cytokine Res. PMID 19694547
- Esteves GH et al. (2007) New insights about host response to smallpox using microarray data. BMC Syst Biol. PMID 17718913
- Lu J et al. (2013) Host IQGAP1 and Ebola virus VP40 interactions facilitate virus-like particle egress. J Virol. PMID 23637409
- Bhattacharyya S et al. (2012) Endocytic pathways involved in filovirus entry: advances, implications and future directions. Viruses. PMID 23342373
- Yuan S et al. (2015) TIM-1 acts a dual-attachment receptor for Ebolavirus by interacting directly with viral GP and the PS on the viral envelope. Protein Cell. PMID 26487564
- Okumura A et al. (2015) Suppressor of Cytokine Signaling 3 Is an Inducible Host Factor That Regulates Virus Egress during Ebola Virus Infection. J Virol. PMID 26246577
- Luthra P et al. (2015) Ebola virus VP35 interaction with dynein LC8 regulates viral RNA synthesis. J Virol. PMID 25741013
- Carette JE et al. (2011) Ebola virus entry requires the cholesterol transporter Niemann-Pick C1. Nature. PMID 21866103
- Chan SY et al. (2001) Folate receptor-alpha is a cofactor for cellular entry by Marburg and Ebola viruses. Cell. PMID 11461707
- Lennemann NJ et al. (2014) Comprehensive functional analysis of N-linked glycans on Ebola virus GP1. MBio. PMID 24473128
- Reid SP et al. (2006) Ebola virus VP24 binds karyopherin alpha1 and blocks STAT1 nuclear accumulation. J Virol. PMID 16698996
- Geijtenbeek TB et al. (2000) DC-SIGN-ICAM-2 interaction mediates dendritic cell trafficking. Nat Immunol. PMID 11017109
- Audet J et al. (2015) Immune evasion in ebolavirus infections. Viral Immunol. PMID 25396298
- Vande Burgt NH et al. (2015) Requirements within the Ebola Viral Glycoprotein for Tetherin Antagonism. Viruses. PMID 26516900
- Dolnik O et al. (2004) Ectodomain shedding of the glycoprotein GP of Ebola virus. EMBO J. PMID 15103332
- Melanson VR et al. (2015) Ebola virus infection induces irregular dendritic cell gene expression. Viral Immunol. PMID 25493356
- Murray JL et al. (2005) Rab9 GTPase is required for replication of human immunodeficiency virus type 1, filoviruses, and measles virus. J Virol. PMID 16140752
- Wang H et al. (2016) Ebola Viral Glycoprotein Bound to Its Endosomal Receptor Niemann-Pick C1. Cell. PMID 26771495
- Saeed MF et al. (2008) Phosphoinositide-3 kinase-Akt pathway controls cellular entry of Ebola virus . PMID 18769720
- Garrett WS et al. (2000) Developmental control of endocytosis in dendritic cells by Cdc42. Cell. PMID 10975523
- Panchal RG et al. (2003) In vivo oligomerization and raft localization of Ebola virus protein VP40 during vesicular budding. Proc Natl Acad Sci U S A. PMID 14673115
- Zhang AP et al. (2012) The ebola virus interferon antagonist VP24 directly binds STAT1 and has a novel, pyramidal fold. PLoS Pathog. PMID 22383882
- Simmons JA et al. (2016) Ebolavirus Glycoprotein Directs Fusion through NPC1+ Endolysosomes. J Virol. PMID 26468524
- Quinn K et al. (2009) Rho GTPases modulate entry of Ebola virus and vesicular stomatitis virus pseudotyped vectors. J Virol. PMID 19625394
- Gramberg T et al. (2005) LSECtin interacts with filovirus glycoproteins and the spike protein of SARS coronavirus. Virology. PMID 16051304
- Morizono K et al. (2014) Role of phosphatidylserine receptors in enveloped virus infection. J Virol. PMID 24478428
- Yan H et al. (2015) Targeting C-Type Lectin Receptors for Cancer Immunity. Front Immunol. PMID 26379663